Cellular respiration > glycolysis > cytosolic glycolysis > phosphoglycerate mutase
Manihot esculenta, MapMan bin assignment (MapMan store resource 540)

Identifier: 2.1.1.6
Parent bin: Cellular respiration > glycolysis > cytosolic glycolysis

Genes assigned to this bin (3):
- LOC110620187 (phosphoglycerate mutase-like protein AT74H)
- LOC110609463 (phosphoglycerate mutase-like protein AT74)
- LOC110622484 (phosphoglycerate mutase-like protein AT74)
